Glycine biosynthesis in Lentilactobacillus parafarraginis F0439

Class: Amino-acid biosynthesis. Proteins placed by automatic annotation (unreviewed entries).

Sub-pathway: glycine from L-serine
Step 1 of 1: glycine hydroxymethyltransferase (EC 2.1.2.1). Genes: glyA (HMPREF9103_02860, G9ZSU6)
  (6R)-5,10-methylene-5,6,7,8-tetrahydrofolate + glycine + H2O = (6S)-5,6,7,8-tetrahydrofolate + L-serine [RHEA:15481]
